Pathway: Mycolic acid biosynthesis - Staphylococcus roterodami
KEGG pathway srot00074
Organism: Staphylococcus roterodami (Prokaryotes > Bacteria > Bacilli > Staphylococcus)
Derived from the reference map by orthology, which does not show that the pathway is active here.
Class: Metabolism > Lipid metabolism

Mycolic acids are alpha-alkyl, beta-hydroxy long-chain fatty acids, which are essential components of the cell walls of mycobacteria and related bacteria such as Nocardia and Rhodococcus. The structures of mycolic acids are composed of a meromycolic chain and an alpha-branch. Functional groups and carbon chain lengths vary depending on the genus, species and strain levels of bacteria. Corynebacteria also synthesize mycolic acids, called corynomycolic acids, which are shorter and less modified than mycobacterial mycolic acids. In mycobacteria, the biosynthetic pathway starts with de novo synthesis and elongation of fatty acids by FAS I and FAS II, respectively. FAS II products undergo further elongation, desaturation and modification to produce meromycolic acids, while carboxylation of very-long-chain acyl-CoA further elongated by FAS I yields carboxyacyl-CoA (alpha-branch). Mycolic beta-ketoester formed by condensation of the activated meromycolic chain and the carboxylated acyl chain, upon reduction, leads to the mature mycolate, TMM (trehalose monomycolate). Mycolyltransferase (Ag85) then catalyzes the transfer of a mycolate from TMM to the cell wall arabinogalactan and to other TMMs to form mAGP and TDM (trehalose dimycolate), respectively.

Reactions:
* Malonyl-CoA + Acyl-carrier protein => Malonyl-[acyl-carrier protein]. Malonyl-CoA + Acyl-carrier protein <=> CoA + Malonyl-[acyl-carrier protein] (R01626, EC 2.3.1.39). Catalysed by [acyl-carrier-protein] S-malonyltransferase: fabD (ML435_05645).
* Apo-[acyl-carrier protein] => Acyl-carrier protein. CoA + Apo-[acyl-carrier protein] <=> Adenosine 3',5'-bisphosphate + Acyl-carrier protein (R01625, EC 2.7.8.7). Catalysed by holo-[acyl-carrier protein] synthase: acpS (ML435_09895).

Other genes on the map:
* ML435_05655: acyl carrier protein [K02078]
